Organism: Medicago truncatula
Source: MapMan bin assignment (PLAZA 5.0)

Genes assigned to this bin (4):
Medtr2g067760, Medtr2g101400, Medtr2g451450, Medtr7g086110

MapMan bin: Lipid metabolism > lipid trafficking > endoplasmic reticulum-plastid lipid transfer > phospholipid transverse translocation > ALA-ALIS flippase complex > regulatory component ALIS
Identifier: 5.8.2.1.1.2
Parent bin: Lipid metabolism > lipid trafficking > endoplasmic reticulum-plastid lipid transfer > phospholipid transverse translocation > ALA-ALIS flippase complex
